Alpha-ribazole biosynthesis in Brucella tritici

Class: Nucleoside biosynthesis. Proteins placed by automatic annotation (unreviewed entries).

Sub-pathway: alpha-ribazole from 5,6-dimethylbenzimidazole
Step 1 of 2: nicotinate-nucleotide--dimethylbenzimidazole phosphoribosyltransferase (EC 2.4.2.21). Genes: cobT (F9K91_10375, A0A6L3YTC0)
  5,6-dimethylbenzimidazole + nicotinate beta-D-ribonucleotide = alpha-ribazole 5'-phosphate + nicotinate + H(+) [RHEA:11196]
